Histidine metabolism - Urbifossiella limnaea
KEGG pathway uli00340
Organism: Urbifossiella limnaea (Prokaryotes > Bacteria > Planctomycetota > Urbifossiella)
Projected from a reference pathway through KEGG orthologs, so not all of it need apply to this organism.
Only part of this genome's gene assignments is listed here.
Class: Metabolism > Amino acid metabolism

Histidine biosynthesis, PRPP => histidine (module M00026, partly present)
1) 5-Phospho-alpha-D-ribose 1-diphosphate <=> 1-(5-Phospho-D-ribosyl)-ATP. 1-(5-Phospho-D-ribosyl)-ATP + Diphosphate <=> ATP + 5-Phospho-alpha-D-ribose 1-diphosphate (R01071, EC 2.4.2.17). Catalysed by ATP phosphoribosyltransferase: hisG (ETAA1_07350).
2) 1-(5-Phospho-D-ribosyl)-ATP => Phosphoribosyl-AMP. Reaction R04035.
3) Phosphoribosyl-AMP => 5-(5-Phospho-D-ribosylaminoformimino)-1-(5-phosphoribosyl)-imidazole-4-carboxamide. Reaction R04037.
4) 5-(5-Phospho-D-ribosylaminoformimino)-1-(5-phosphoribosyl)-imidazole-4-carboxamide => N-(5'-Phospho-D-1'-ribulosylformimino)-5-amino-1-(5''-phospho-D-ribosyl)-4-imidazolecarboxamide. Reaction R04640.
5) N-(5'-Phospho-D-1'-ribulosylformimino)-5-amino-1-(5''-phospho-D-ribosyl)-4-imidazolecarboxamide => D-erythro-1-(Imidazol-4-yl)glycerol 3-phosphate. N-(5'-Phospho-D-1'-ribulosylformimino)-5-amino-1-(5''-phospho-D-ribosyl)-4-imidazolecarboxamide + L-Glutamine <=> D-erythro-1-(Imidazol-4-yl)glycerol 3-phosphate + 1-(5'-Phosphoribosyl)-5-amino-4-imidazolecarboxamide + L-Glutamate (R04558, EC 4.3.2.10). Catalysed by imidazole glycerol-phosphate synthase subunit HisF: hisF (ETAA1_27280); imidazole glycerol-phosphate synthase subunit HisH: hisH1 (ETAA1_42550).
6) D-erythro-1-(Imidazol-4-yl)glycerol 3-phosphate => 3-(Imidazol-4-yl)-2-oxopropyl phosphate. D-erythro-1-(Imidazol-4-yl)glycerol 3-phosphate <=> 3-(Imidazol-4-yl)-2-oxopropyl phosphate + H2O (R03457, EC 4.2.1.19). Catalysed by imidazoleglycerol-phosphate dehydratase: hisB (ETAA1_21190).
7) 3-(Imidazol-4-yl)-2-oxopropyl phosphate <=> L-Histidinol phosphate. L-Histidinol phosphate + 2-Oxoglutarate <=> 3-(Imidazol-4-yl)-2-oxopropyl phosphate + L-Glutamate (R03243, EC 2.6.1.9). Catalysed by histidinol-phosphate aminotransferase: hisC (ETAA1_21200).
8) L-Histidinol phosphate => L-Histidinol. L-Histidinol phosphate + H2O <=> L-Histidinol + Orthophosphate (R03013, EC 3.1.3.15). Catalysed by histidinol-phosphatase: hisN (ETAA1_34360).
9) L-Histidinol => L-Histidinal. L-Histidinol + NAD+ <=> L-Histidinal + NADH + H+ (R03012, EC 1.1.1.23). Catalysed by histidinol dehydrogenase: hisD (ETAA1_21210).
10) L-Histidinal => L-Histidine. L-Histidinal + H2O + NAD+ <=> L-Histidine + NADH + H+ (R01163, EC 1.1.1.23). Catalysed by histidinol dehydrogenase: hisD.

Further reactions
Imidazole-4-acetaldehyde => Imidazole-4-acetate. Imidazole-4-acetaldehyde + NAD+ + H2O <=> Imidazole-4-acetate + NADH + H+ (R04065, EC 1.2.1.3). Catalysed by aldehyde dehydrogenase (NAD+): aldHT (ETAA1_24920), betB (ETAA1_52020).
